# Protein biosynthesis > organelle machinery > plastidial ribosome biogenesis > plastidial ribosome-associated proteins > ribosome biogenesis factor (CGL20)

Organism: Lotus japonicus
Source: MapMan bin assignment (MapMan store resource 543)

Genes assigned to this bin (1):
- lotjagi3g1v0363900

Identifier: 17.6.2.4.5
Parent bin: Protein biosynthesis > organelle machinery > plastidial ribosome biogenesis > plastidial ribosome-associated proteins
